AMP biosynthesis via de novo pathway in Salegentibacter holothuriorum

Class: Purine metabolism. Proteins placed by automatic annotation (unreviewed entries).

Sub-pathway: AMP from IMP
Step 1 of 2: adenylosuccinate synthase (EC 6.3.4.4). Genes: purA (SAMN05660776_0983, A0A1T5AYZ3)
  IMP + L-aspartate + GTP = N(6)-(1,2-dicarboxyethyl)-AMP + GDP + phosphate + 2 H(+) [RHEA:15753]
Step 2 of 2: adenylosuccinate lyase (EC 4.3.2.2). Genes: SAMN05660776_0581 (A0A1T5AIC1)
  (2S)-2-[5-amino-1-(5-phospho-beta-D-ribosyl)imidazole-4-carboxamido]succinate = 5-amino-1-(5-phospho-beta-D-ribosyl)imidazole-4-carboxamide + fumarate [RHEA:23920]
  N(6)-(1,2-dicarboxyethyl)-AMP = fumarate + AMP [RHEA:16853]
